MapMan bin: Amino acid metabolism > biosynthesis > aspartate family > aspartate-derived amino acids > threonine
Species: Amborella trichopoda
Database: MapMan bin assignment (PLAZA 5.0)
Identifier: 4.1.2.2.7
Parent bin: Amino acid metabolism > biosynthesis > aspartate family > aspartate-derived amino acids
Child terms with annotated genes: Amino acid metabolism > biosynthesis > aspartate family > aspartate-derived amino acids > threonine > threonine synthase (1)

Amino acid metabolism > biosynthesis > aspartate family > aspartate-derived amino acids > threonine > threonine synthase (1):
ATR0051G050
